Protein homeostasis > proteolysis > serine-type peptidase activities > S1-class protease (Deg)
Citrus clementina, MapMan bin assignment (PLAZA 5.0)

Identifier: 19.4.2.3
Parent bin: Protein homeostasis > proteolysis > serine-type peptidase activities

Genes assigned to this bin (11):
Ciclev10019344m.g, LOC18038133, LOC18039729, LOC18041805, LOC18048163, LOC18049607, LOC18050573, LOC18050602, LOC18050684, LOC18051870, LOC18053443
